Inorganic Ion Transport and Metabolism in Actinopolyspora xinjiangensis DSM 46732
Subsystem of EMBL GEMs Actinopolyspora xinjiangensis DSM 46732, a genome-scale metabolic model of Actinopolyspora xinjiangensis DSM 46732. It holds 26 reactions and 28 genes.
The model file names no subsystems; reactions are grouped by the subsystem or pathway that their identifiers have in BiGG, VMH, KEGG or MetaCyc, so a group may be only a fragment of its pathway.

reaction | equation | compartment | EC | gene rule | PMID
Chloride transport out via proton antiport (2:1) (periplasm) | H+ [cytosol] + 2 Chloride [periplasm] => 2 Chloride [cytosol] + H+ [periplasm] | several | - | WP_092601586.1 | -
Cuprous Oxidase (Cu+1) | 4 Cu+ + 4 H+ + O2 => 4 Cu2+ + 2 H2O | periplasm | 1.16.3 | WP_092599461.1 | -
Glycosyl transferase | Enterochelin + UDPglucose => H+ + UDP + Enterobactin monoglycosylated | cytosol | - | WP_092599648.1 | -
Glycosyl transferase | UDPglucose + Enterobactin monoglycosylated => H+ + UDP + Salmochelin-S4 | cytosol | - | WP_092599648.1 | -
Iron (II) transport via ABC system (periplasm) | ATP [cytosol] + H2O [cytosol] + Fe2+ [periplasm] => ADP [cytosol] + Fe2+ [cytosol] + H+ [cytosol] + Phosphate [cytosol] | several | - | WP_092600593.1 or WP_092601566.1 | -
Enterochelin transport (secretion periplasm) | Enterochelin [periplasm] + H+ [periplasm] => H+ [cytosol] + Enterochelin [extracellular space] | several | - | - | -
Ferroxidase | 4 Fe2+ + 4 H+ + O2 => 4 Fe3+ + 2 H2O | periplasm | 1.16.3.1 | WP_092599461.1 | -
Magnesium (Mg+2) ABC transporter (ubtake, periplasm) | ATP [cytosol] + H2O [cytosol] + Magnesium [periplasm] => ADP [cytosol] + H+ [cytosol] + Magnesium [cytosol] + Phosphate [cytosol] | several | 3.6.3.2 | WP_092598499.1 or WP_092604219.1 | -
Molybdate transport via ABC system (periplasm) | ATP [cytosol] + H2O [cytosol] + Molybdate [periplasm] => ADP [cytosol] + H+ [cytosol] + Molybdate [cytosol] + Phosphate [cytosol] | several | 3.6.3.29 | WP_092596717.1 and WP_092597251.1 | -
Sodium proton antiporter (H:NA is 2) (periplasm) | Sodium [cytosol] + 2 H+ [periplasm] => 2 H+ [cytosol] + Sodium [periplasm] | several | - | WP_092603274.1 or WP_092604675.1 | -
Sodium transport out via proton antiport (cytoplasm to periplasm) | Sodium [cytosol] + H+ [periplasm] => H+ [cytosol] + Sodium [periplasm] | several | - | WP_092596526.1 or WP_092596645.1 or WP_092598692.1 | -
Ammonia reversible transport (periplasm) | Ammonium [periplasm] <=> Ammonium [cytosol] | several | - | none (spontaneous) | -
Nitrite transport in via proton symport, reversible (periplasm) | H+ [periplasm] + Nitrite [periplasm] <=> H+ [cytosol] + Nitrite [cytosol] | several | - | WP_092596384.1 | -
O2 transport via diffusion (periplasm) | O2 [periplasm] <=> O2 [cytosol] | several | - | none (spontaneous) | -
Phosphate reversible transport via symport (periplasm) | H+ [periplasm] + Phosphate [periplasm] <=> H+ [cytosol] + Phosphate [cytosol] | several | - | - | -
Salmochelin S4 transport secretion periplasm | H+ [periplasm] + Salmochelin-S4 [periplasm] => H+ [cytosol] + Salmochelin-S4 [extracellular space] | several | - | - | -
Cobalt (Co+2) transport out via proton antiport (periplasm) | Co2+ [cytosol] + H+ [periplasm] => H+ [cytosol] + Co2+ [periplasm] | several | - | WP_092602019.1 | -
Cobalt transport in via permease (no H+) | Co2+ [periplasm] => Co2+ [cytosol] | several | - | - | -
Potassium transport in via proton symport (periplasm) | H+ [periplasm] + Potassium [periplasm] => H+ [cytosol] + Potassium [cytosol] | several | - | WP_092600741.1 or WP_092603270.1 | -
Potassium transport out via proton antiport (periplasm) | Potassium [cytosol] + H+ [periplasm] => H+ [cytosol] + Potassium [periplasm] | several | - | WP_092596375.1 or WP_092596645.1 or WP_092598692.1 | -
Manganese (Mn+2) transport out via proton antiport (periplasm) | Mn2+ [cytosol] + H+ [periplasm] => H+ [cytosol] + Mn2+ [periplasm] | several | - | WP_092602019.1 | -
Manganese Mn2 transport via ABC system periplasm | ATP [cytosol] + H2O [cytosol] + Mn2+ [periplasm] => ADP [cytosol] + H+ [cytosol] + Mn2+ [cytosol] + Phosphate [cytosol] | several | 3.6.3.35 | WP_092597020.1 and WP_092597023.1 and WP_092603201.1 | -
Nickle (Ni+2) transport out via proton antiport (periplasm) | Nickel [cytosol] + H+ [periplasm] => H+ [cytosol] + Nickel [periplasm] | several | - | WP_092602019.1 | -
Nickel transport via ABC system (uptake, periplasm) | ATP [cytosol] + H2O [cytosol] + Nickel [periplasm] => ADP [cytosol] + H+ [cytosol] + Nickel [cytosol] + Phosphate [cytosol] | several | 3.6.3.24 | WP_092603044.1 and WP_092603048.1 and WP_092603276.1 | -
Zinc (Zn+2) transport out via proton antiport (periplasm) | Zinc [cytosol] + H+ [periplasm] => H+ [cytosol] + Zinc [periplasm] | several | - | WP_092602019.1 | -
Zinc (Zn+2) transport via ABC system (periplasm) | ATP [cytosol] + H2O [cytosol] + Zinc [periplasm] => ADP [cytosol] + H+ [cytosol] + Phosphate [cytosol] + Zinc [cytosol] | several | 3.6.3.5 | (WP_092597020.1 and WP_092597023.1 and WP_092603201.1) or (WP_092599193.1 and WP_092599196.1 and WP_092599199.1) | -